Glycerophospholipid metabolism in Streptomyces xiamenensis

Class: Membrane lipid metabolism. Proteins placed by automatic annotation (unreviewed entries).

Member: glycerol-3-phosphate dehydrogenase [NAD(P)(+)] (EC 1.1.1.94); glycerol-3-phosphate dehydrogenase (NAD(+)) (EC 1.1.1.8). Genes: gpsA (SXIM_43740, A0A0F7FYF4)
  sn-glycerol 3-phosphate + NAD(+) = dihydroxyacetone phosphate + NADH + H(+) [RHEA:11092]
  sn-glycerol 3-phosphate + NADP(+) = dihydroxyacetone phosphate + NADPH + H(+) [RHEA:11096]
